A KEGG organism pathway
Organism: Aeromonas hydrophila MX16A (Prokaryotes > Bacteria > other Gammaproteobacteria > Aeromonas)
Projected from a reference pathway through KEGG orthologs, so not all of it need apply to this organism.

Genes:
- BOQ57_10250: D-alanine--D-alanine ligase A [K01921; EC 6.3.2.4]
- BOQ57_05025: alanine racemase [K01775; EC 5.1.1.1]
- BOQ57_12985: alanine racemase [K01775; EC 5.1.1.1]
- murF (BOQ57_20290): UDP-N-acetylmuramoyl-tripeptide--D-alanyl-D-alanine ligase [K01929; EC 6.3.2.10]
- BOQ57_20285: phospho-N-acetylmuramoyl-pentapeptide-transferase [K01000; EC 2.7.8.13]
- BOQ57_20270: undecaprenyldiphospho-muramoylpentapeptide beta-N-acetylglucosaminyltransferase [K02563; EC 2.4.1.227]

This pathway is Vancomycin resistance - Aeromonas hydrophila MX16A.
KEGG pathway aaj01502
Class: Human Diseases > Drug resistance: antimicrobial

Vancomycin (VCM) is a glycopeptide antibiotic agent that inhibits the synthesis of peptidolgycan in the production of bacterial cell walls. It is active in most Gram-positive bacteria and acts by binding to the D-Ala-D-Ala C-terminus of pentapeptide, thus blocking the addition of subunits to the peptidoglycan backbone. The resistance to VCM was first described among enterococci in the late 1980s in Europe. Subsequently, vancomycin-resistant enteococci (VRE) have been observed in many countries. The genes encoding resistance are carried on plasmids that can tranfer themselves from cell to cell and on tranponsons that can jump from plamids to the chromosome. Up to now, at least six resistance operon types are characterized, namely VanA, VanB, VanC, VanD, VanE and VanG. The VanA and VanB operons are detected on plasmids or in the chromosome, whereas the rest are found in the chromosome. In addition, Streptomyces, which is non-pathogenic, non-glycopeptide-producing actinomycete, also shows high-level resistance to VCM. In Streptomyces, novel genes (vanK and vanJ) are characterized with no counterparts found in the resistance clusters of pathogenic bacteria. The expression of vancomycin resistance pathway is induced by the VanS-VanR two component system, and D-Ala-D-Lac or D-Ala-D-Ser dipsipeptides are formed in place of D-Ala-D-Ala dipeptide. Thus, VCM cannot bind to pentadepsipeptide[D-Lac] or pentadepsipeptide[D-Ser]. The D-Ala-D-Lac variation shows high levels of resistance to VCM, especially in VanA type, wheras the D-Ala-D-Ser variation shows low levels of resistance. The modified pepidoglycan can interact with cross-linking enzymes (PBPs), thus cell wall is successfully formed.

Related pathways:
- Peptidoglycan biosynthesis
